A KEGG organism pathway
Organism: Mycolicibacterium anyangense (Prokaryotes > Bacteria > Actinomycetota > Mycolicibacterium)
Genes are placed on KEGG's reference pathway by orthology. The organism may not use every step.

## Reaction sequence 1
Step 1: L-Aspartate => 4-Phospho-L-aspartate. ATP + L-Aspartate <=> ADP + 4-Phospho-L-aspartate (R00480, EC 2.7.2.4). Catalysed by aspartate kinase: ask (MANY_35000).
Step 2: 4-Phospho-L-aspartate => L-Aspartate 4-semialdehyde. L-Aspartate 4-semialdehyde + Orthophosphate + NADP+ <=> 4-Phospho-L-aspartate + NADPH + H+ (R02291, EC 1.2.1.11). Catalysed by aspartate-semialdehyde dehydrogenase: asd (MANY_34990).
Step 3: L-Aspartate 4-semialdehyde <=> L-Homoserine. L-Homoserine + NAD+ <=> L-Aspartate 4-semialdehyde + NADH + H+ (R01773, EC 1.1.1.3). Catalysed by homoserine dehydrogenase: MANY_22980. Alternatively: L-Homoserine + NADP+ <=> L-Aspartate 4-semialdehyde + NADPH + H+ (R01775, EC 1.1.1.3). Catalysed by homoserine dehydrogenase: MANY_22980.
Step 4: L-Homoserine => O-Phospho-L-homoserine. ATP + L-Homoserine <=> ADP + O-Phospho-L-homoserine (R01771, EC 2.7.1.39). Catalysed by homoserine kinase: thrB (MANY_22960).
Step 5: O-Phospho-L-homoserine => L-Threonine. O-Phospho-L-homoserine + H2O <=> L-Threonine + Orthophosphate (R01466, EC 4.2.3.1). Catalysed by threonine synthase: thrC (MANY_22970).

## Reaction sequence 2
Step 1: 3-Phospho-D-glycerate <=> 3-Phosphonooxypyruvate. 3-Phospho-D-glycerate + NAD+ <=> 3-Phosphonooxypyruvate + NADH + H+ (R01513, EC 1.1.1.95). Catalysed by D-3-phosphoglycerate dehydrogenase / 2-oxoglutarate reductase: serA_2 (MANY_03860).
Step 2: 3-Phosphonooxypyruvate <=> O-Phospho-L-serine. O-Phospho-L-serine + 2-Oxoglutarate <=> 3-Phosphonooxypyruvate + L-Glutamate (R04173, EC 2.6.1.52). Catalysed by phosphoserine aminotransferase: serC (MANY_30250).
Step 3: O-Phospho-L-serine => L-Serine. O-Phospho-L-serine + H2O <=> L-Serine + Orthophosphate (R00582, EC 3.1.3.3). Catalysed by phosphoserine phosphatase: serB (MANY_03200).

## Reaction sequence 3
Step 1: Glycine + Lipoylprotein <=> [Protein]-S8-aminomethyldihydrolipoyllysine + CO2 (R03425, EC 1.4.4.2). Catalysed by glycine cleavage system P protein (glycine dehydrogenase): gcvP (MANY_15300).
Step 2: [Protein]-S8-aminomethyldihydrolipoyllysine + Tetrahydrofolate <=> Dihydrolipoylprotein + 5,10-Methylenetetrahydrofolate + Ammonia (R04125, EC 2.1.2.10). Catalysed by glycine cleavage system T protein (aminomethyltransferase): gcvT (MANY_18440).
Step 3: Dihydrolipoylprotein => Lipoylprotein. Dihydrolipoylprotein + NAD+ <=> Lipoylprotein + NADH + H+ (R03815, EC 1.8.1.4). Catalysed by dihydrolipoyl dehydrogenase: lpdA (MANY_46860).
Step 4: From the substrate of step 2: Glycine + Tetrahydrofolate => Ammonia + 5,10-Methylenetetrahydrofolate. Glycine + Tetrahydrofolate + NAD+ <=> 5,10-Methylenetetrahydrofolate + Ammonia + CO2 + NADH + H+ (R01221, EC 1.4.1.27). Catalysed by glycine cleavage system P protein (glycine dehydrogenase): gcvP; dihydrolipoyl dehydrogenase: lpdA; glycine cleavage system T protein (aminomethyltransferase): gcvT; glycine cleavage system H protein: gcvH (MANY_15350).

## Reaction sequence 4
Step 1: L-Serine + L-Homocysteine => L-Cystathionine. L-Serine + L-Homocysteine <=> L-Cystathionine + H2O (R01290, EC 4.2.1.22). Catalysed by cystathionine beta-synthase: MANY_27300.
Step 2: L-Cystathionine <=> L-Cysteine. L-Cystathionine + H2O <=> L-Cysteine + Ammonia + 2-Oxobutanoate (R01001, EC 4.4.1.1). Catalysed by cystathionine gamma-lyase: MANY_04020.

## Further reactions
* Glycine <=> L-Serine. 5,10-Methylenetetrahydrofolate + Glycine + H2O <=> Tetrahydrofolate + L-Serine (R00945, EC 2.1.2.1). Catalysed by glycine hydroxymethyltransferase: glyA (MANY_27100).
* L-Serine => Pyruvate. L-Serine <=> Pyruvate + Ammonia (R00220, EC 4.3.1.17, 4.3.1.19). Catalysed by L-serine dehydratase: sdaA (MANY_38450); threonine dehydratase: ilvA (MANY_11370), MANY_40480.
* Betaine aldehyde => Betaine. Betaine aldehyde + NAD+ + H2O <=> Betaine + NADH + 2 H+ (R02565, EC 1.2.1.8). Catalysed by betaine-aldehyde dehydrogenase: MANY_09080, MANY_51540.
* Betaine aldehyde => Betaine. Betaine aldehyde + NADP+ + H2O <=> Betaine + NADPH + 2 H+ (R02566, EC 1.2.1.8). Catalysed by betaine-aldehyde dehydrogenase: MANY_09080, MANY_51540.
* L-Threonine <=> Glycine. L-Threonine <=> Glycine + Acetaldehyde (R00751, EC 4.1.2.48). Catalysed by threonine aldolase: ltaE (MANY_19520).
* Aminoacetone => Methylglyoxal. Aminoacetone + H2O + Oxygen <=> Methylglyoxal + Ammonia + Hydrogen peroxide (R02529, EC 1.4.3.21, 1.4.3.4). Catalysed by monoamine oxidase: MANY_00310, aofH (MANY_35430); primary-amine oxidase: MANY_05140.
* Glycine <=> L-Allothreonine. L-Allothreonine <=> Glycine + Acetaldehyde (R06171, EC 4.1.2.48). Catalysed by threonine aldolase: ltaE.
* L-Threonine => 2-Oxobutanoate. L-Threonine <=> 2-Oxobutanoate + Ammonia (R00996, EC 4.3.1.19). Catalysed by threonine dehydratase: ilvA, MANY_40480.
* L-Serine => L-Cysteine. L-Serine + Hydrogen sulfide <=> L-Cysteine + H2O (R00891, EC 4.2.1.22). Catalysed by cystathionine beta-synthase: MANY_27300.
* L-Serine => Phosphatidylserine. CDP-diacylglycerol + L-Serine <=> CMP + Phosphatidylserine (R01800, EC 2.7.8.8). Catalysed by CDP-diacylglycerol---serine O-phosphatidyltransferase: pssA (MANY_46560).
* L-Serine => L-Tryptophan. L-Serine + Indoleglycerol phosphate <=> L-Tryptophan + D-Glyceraldehyde 3-phosphate + H2O (R02722, EC 4.2.1.20). Catalysed by tryptophan synthase alpha chain: trpA (MANY_11840); tryptophan synthase beta chain: trpB (MANY_11830).
* D-Glycerate => 2-Phospho-D-glycerate. D-Glycerate + ATP <=> 2-Phospho-D-glycerate + ADP (R08572, EC 2.7.1.165). Catalysed by glycerate 2-kinase: MANY_18370.
* 2-Phospho-D-glycerate <=> 3-Phospho-D-glycerate (R01518, EC 5.4.2.11). Catalysed by 2,3-bisphosphoglycerate-dependent phosphoglycerate mutase: gpmA (MANY_47140).

This pathway is Glycine, serine and threonine metabolism - Mycolicibacterium anyangense.
KEGG pathway many00260
Class: Metabolism > Amino acid metabolism

## Modules complete in this genome
* Serine biosynthesis, glycerate-3P => serine (M00020)
* Cysteine biosynthesis, homocysteine + serine => cysteine (M00338)
* Threonine biosynthesis, aspartate => homoserine => threonine (M00018)
* Glycine cleavage system (M00621)
